IMP biosynthesis via de novo pathway in Pseudoteredinibacter isoporae

Class: Purine metabolism. Proteins placed by automatic annotation (unreviewed entries).

Sub-pathway: IMP from 5-formamido-1-(5-phospho-D-ribosyl)imidazole-4-carboxamide
Step 1 of 1: IMP cyclohydrolase (EC 3.5.4.10); phosphoribosylaminoimidazolecarboxamide formyltransferase (EC 2.1.2.3). Genes: purH (HNR48_001267, A0A7X0JRJ7)
  IMP + H2O = 5-formamido-1-(5-phospho-D-ribosyl)imidazole-4-carboxamide [RHEA:18445]
  (6R)-10-formyltetrahydrofolate + 5-amino-1-(5-phospho-beta-D-ribosyl)imidazole-4-carboxamide = 5-formamido-1-(5-phospho-D-ribosyl)imidazole-4-carboxamide + (6S)-5,6,7,8-tetrahydrofolate [RHEA:22192]

Sub-pathway: N(1)-(5-phospho-D-ribosyl)glycinamide from 5-phospho-alpha-D-ribose 1-diphosphate
Step 1 of 2: amidophosphoribosyltransferase (EC 2.4.2.14). Genes: purF (HNR48_003656, A0A7X0MYR0)
  5-phospho-beta-D-ribosylamine + L-glutamate + diphosphate = 5-phospho-alpha-D-ribose 1-diphosphate + L-glutamine + H2O [RHEA:14905]
Step 2 of 2: phosphoribosylamine--glycine ligase (EC 6.3.4.13). Genes: purD (HNR48_001266, A0A7X0JSQ6)
  5-phospho-beta-D-ribosylamine + glycine + ATP = N(1)-(5-phospho-beta-D-ribosyl)glycinamide + ADP + phosphate + H(+) [RHEA:17453]

Sub-pathway: N(2)-formyl-N(1)-(5-phospho-D-ribosyl)glycinamide from N(1)-(5-phospho-D-ribosyl)glycinamide (10-formyl THF route)
Step 1 of 1: phosphoribosylglycinamide formyltransferase 1 (EC 2.1.2.2). Genes: purN (HNR48_002453, A0A7X0MW75)
  N(1)-(5-phospho-beta-D-ribosyl)glycinamide + (6R)-10-formyltetrahydrofolate = N(2)-formyl-N(1)-(5-phospho-beta-D-ribosyl)glycinamide + (6S)-5,6,7,8-tetrahydrofolate + H(+) [RHEA:15053]

Sub-pathway: N(2)-formyl-N(1)-(5-phospho-D-ribosyl)glycinamide from N(1)-(5-phospho-D-ribosyl)glycinamide (formate route)
Step 1 of 1: phosphoribosylglycinamide formyltransferase 2 (EC 6.3.1.21). Genes: purT (HNR48_003139, A0A7X0JW27)
  N(1)-(5-phospho-beta-D-ribosyl)glycinamide + formate + ATP = N(2)-formyl-N(1)-(5-phospho-beta-D-ribosyl)glycinamide + ADP + phosphate + H(+) [RHEA:24829]

Sub-pathway: 5-amino-1-(5-phospho-D-ribosyl)imidazole from N(2)-formyl-N(1)-(5-phospho-D-ribosyl)glycinamide
Step 1 of 2: phosphoribosylformylglycinamidine synthase (EC 6.3.5.3). Genes: purL (HNR48_003471, A0A7X0JWL7)
  N(2)-formyl-N(1)-(5-phospho-beta-D-ribosyl)glycinamide + L-glutamine + ATP + H2O = 2-formamido-N(1)-(5-O-phospho-beta-D-ribosyl)acetamidine + L-glutamate + ADP + phosphate + H(+) [RHEA:17129]
Step 2 of 2: phosphoribosylformylglycinamidine cyclo-ligase (EC 6.3.3.1). Genes: purM (HNR48_002452, A0A7X0MYL7)
  2-formamido-N(1)-(5-O-phospho-beta-D-ribosyl)acetamidine + ATP = 5-amino-1-(5-phospho-beta-D-ribosyl)imidazole + ADP + phosphate + H(+) [RHEA:23032]

Sub-pathway: 5-amino-1-(5-phospho-D-ribosyl)imidazole-4-carboxylate from 5-amino-1-(5-phospho-D-ribosyl)imidazole (N5-CAIR route)
Step 2 of 2: 5-(carboxyamino)imidazole ribonucleotide mutase (EC 5.4.99.18). Genes: purE (HNR48_000436, A0A7X0MUD1)
  5-carboxyamino-1-(5-phospho-D-ribosyl)imidazole + H(+) = 5-amino-1-(5-phospho-D-ribosyl)imidazole-4-carboxylate [RHEA:13193]

Sub-pathway: 5-amino-1-(5-phospho-D-ribosyl)imidazole-4-carboxamide from 5-amino-1-(5-phospho-D-ribosyl)imidazole-4-carboxylate
Step 1 of 2: phosphoribosylaminoimidazolesuccinocarboxamide synthase (EC 6.3.2.6). Genes: purC (HNR48_003150, A0A7X0JWM0)
  5-amino-1-(5-phospho-D-ribosyl)imidazole-4-carboxylate + L-aspartate + ATP = (2S)-2-[5-amino-1-(5-phospho-beta-D-ribosyl)imidazole-4-carboxamido]succinate + ADP + phosphate + 2 H(+) [RHEA:22628]
Step 2 of 2: adenylosuccinate lyase (EC 4.3.2.2). Genes: HNR48_001895 (A0A7X0MVY0)
  (2S)-2-[5-amino-1-(5-phospho-beta-D-ribosyl)imidazole-4-carboxamido]succinate = 5-amino-1-(5-phospho-beta-D-ribosyl)imidazole-4-carboxamide + fumarate [RHEA:23920]
  N(6)-(1,2-dicarboxyethyl)-AMP = fumarate + AMP [RHEA:16853]

Sub-pathway: formate from 10-formyl-5,6,7,8-tetrahydrofolate
Step 1 of 1: formyltetrahydrofolate deformylase (EC 3.5.1.10). Genes: purU (HNR48_002663, A0A7X0MWD9)
  (6R)-10-formyltetrahydrofolate + H2O = (6S)-5,6,7,8-tetrahydrofolate + formate + H(+) [RHEA:19833]
